A KEGG organism pathway
Organism: Streptomyces flavofungini (Prokaryotes > Bacteria > Actinomycetota > Streptomyces)
Projected from a reference pathway through KEGG orthologs, so not all of it need apply to this organism.

Reaction sequence 1 (genes listed for only part of it):
1) Phenylacetic acid => Phenylacetyl-CoA. ATP + Phenylacetic acid + CoA <=> AMP + Diphosphate + Phenylacetyl-CoA (R02539, EC 6.2.1.30). Catalysed by phenylacetate-CoA ligase: paaK (QUY26_36910).
2) Phenylacetyl-CoA => 2-(1,2-Epoxy-1,2-dihydrophenyl)acetyl-CoA. Phenylacetyl-CoA + Oxygen + NADPH + H+ <=> 2-(1,2-Epoxy-1,2-dihydrophenyl)acetyl-CoA + H2O + NADP+ (R09838, EC 1.14.13.149). Catalysed by ring-1,2-phenylacetyl-CoA epoxidase subunit PaaA: paaA (QUY26_19025); ring-1,2-phenylacetyl-CoA epoxidase subunit PaaB: paaB (QUY26_19030); ring-1,2-phenylacetyl-CoA epoxidase subunit PaaC: paaC (QUY26_19035); ring-1,2-phenylacetyl-CoA epoxidase subunit PaaD: paaD (QUY26_19040); ring-1,2-phenylacetyl-CoA epoxidase subunit PaaE: paaE (QUY26_19045).
3) 2-(1,2-Epoxy-1,2-dihydrophenyl)acetyl-CoA <=> 2-Oxepin-2(3H)-ylideneacetyl-CoA (R09837, EC 5.3.3.18). Catalysed by 2-(1,2-epoxy-1,2-dihydrophenyl)acetyl-CoA isomerase: QUY26_12985, QUY26_22560.
4) 2-Oxepin-2(3H)-ylideneacetyl-CoA => 3-Oxo-5,6-dehydrosuberyl-CoA semialdehyde. Reaction R09836. No gene is listed for this step.
5) 3-Oxo-5,6-dehydrosuberyl-CoA semialdehyde => 3-Oxo-5,6-dehydrosuberyl-CoA. Reaction R09820. No gene is listed for this step.
6) 3-Oxo-5,6-dehydrosuberyl-CoA => 5-Carboxy-2-pentenoyl-CoA. 3-Oxo-5,6-dehydrosuberyl-CoA + CoA <=> 5-Carboxy-2-pentenoyl-CoA + Acetyl-CoA (R09839, EC 2.3.1.223). Catalysed by 2-(1,2-epoxy-1,2-dihydrophenyl)acetyl-CoA isomerase: QUY26_12985, QUY26_22560.
7) 5-Carboxy-2-pentenoyl-CoA => (3S)-3-Hydroxyadipyl-CoA. 5-Carboxy-2-pentenoyl-CoA + H2O <=> (3S)-3-Hydroxyadipyl-CoA (R06942, EC 4.2.1.17). Catalysed by enoyl-CoA hydratase: QUY26_01935, QUY26_11215.
8) (3S)-3-Hydroxyadipyl-CoA => 3-Oxoadipyl-CoA. (3S)-3-Hydroxyadipyl-CoA + NAD+ <=> 3-Oxoadipyl-CoA + NADH + H+ (R06941, EC 1.1.1.157). Catalysed by 3-hydroxybutyryl-CoA dehydrogenase: QUY26_03130, QUY26_06960, QUY26_11805, QUY26_19000, QUY26_32805, QUY26_37715.
9) 3-Oxoadipyl-CoA => Succinyl-CoA. Reaction R00829. No gene is listed for this step.

Further reactions:
* trans-Cinnamate => cis-3-(3-Carboxyethenyl)-3,5-cyclohexadiene-1,2-diol. trans-Cinnamate + Oxygen + NADH + H+ <=> cis-3-(3-Carboxyethenyl)-3,5-cyclohexadiene-1,2-diol + NAD+ (R06783, EC 1.14.12.19). Catalysed by 3-phenylpropionate/trans-cinnamate dioxygenase ferredoxin reductase component: QUY26_03135, QUY26_27080, QUY26_29595; 3-phenylpropionate/trans-cinnamate dioxygenase ferredoxin component: QUY26_30735, QUY26_34175.
* Phenylpropanoate => cis-3-(Carboxy-ethyl)-3,5-cyclo-hexadiene-1,2-diol. Phenylpropanoate + Oxygen + NADH + H+ <=> cis-3-(Carboxy-ethyl)-3,5-cyclo-hexadiene-1,2-diol + NAD+ (R06782, EC 1.14.12.19). Catalysed by 3-phenylpropionate/trans-cinnamate dioxygenase ferredoxin reductase component: QUY26_03135, QUY26_27080, QUY26_29595; 3-phenylpropionate/trans-cinnamate dioxygenase ferredoxin component: QUY26_30735, QUY26_34175.
* Phenylpyruvate <=> L-Phenylalanine. L-Phenylalanine + 2-Oxoglutarate <=> Phenylpyruvate + L-Glutamate (R00694, EC 2.6.1.1, 2.6.1.9). Catalysed by aspartate aminotransferase: QUY26_15555; histidinol-phosphate aminotransferase: QUY26_00785, hisC (QUY26_19890), QUY26_29880, cobC (QUY26_31065).
* Phenylpyruvate => 2-Hydroxyphenylacetate. Phenylpyruvate + Oxygen <=> 2-Hydroxyphenylacetate + CO2 (R01372, EC 1.13.11.27). Catalysed by 4-hydroxyphenylpyruvate dioxygenase: hppD (QUY26_24715).
* 2-Phenylacetamide => Phenylacetic acid. 2-Phenylacetamide + H2O <=> Phenylacetic acid + Ammonia (R02540, EC 3.5.1.4). Catalysed by amidase: QUY26_00855, QUY26_03570, QUY26_04195, QUY26_35775.
* L-Phenylalanine => 2-Phenylacetamide. L-Phenylalanine + Oxygen <=> 2-Phenylacetamide + CO2 (R00698, EC 1.11.1.21). Catalysed by catalase-peroxidase: katG (QUY26_00825).
* Phenethylamine <=> Phenylacetaldehyde. Phenethylamine + Oxygen + H2O <=> Phenylacetaldehyde + Ammonia + Hydrogen peroxide (R02613, EC 1.4.3.21, 1.4.3.4). Catalysed by monoamine oxidase: QUY26_39235; primary-amine oxidase: QUY26_08085.

Name of this pathway: Phenylalanine metabolism - Streptomyces flavofungini
KEGG pathway sfp00360
Class: Metabolism > Amino acid metabolism
